Cell cycle organisation > organellar DNA replication > DNA recombination > recombination mediator (RAD52)
Chenopodium quinoa, MapMan bin assignment (PLAZA 5.0)

Identifier: 13.5.7.2
Parent bin: Cell cycle organisation > organellar DNA replication > DNA recombination

Genes assigned to this bin (6):
AUR62028836, AUR62038549, AUR62038556, LOC110711976, LOC110716290, LOC110725687
